A KEGG organism pathway
Organism: Candidatus Vallotiella hemipterorum (Prokaryotes > Bacteria > Betaproteobacteria > Vallotiella)
The steps and any description are KEGG's general ones. This genome's genes are matched to them by orthology.

[Reactions]
* [Dihydrolipoyllysine-residue succinyltransferase] S-glutaryldihydrolipoyllysine => Glutaryl-CoA. Glutaryl-CoA + Enzyme N6-(dihydrolipoyl)lysine <=> CoA + [Dihydrolipoyllysine-residue succinyltransferase] S-glutaryldihydrolipoyllysine (R02571, EC 2.3.1.61). Catalysed by 2-oxoglutarate dehydrogenase E2 component (dihydrolipoamide succinyltransferase): sucB (MYVALT_F_03330).
* Enzyme N6-(dihydrolipoyl)lysine => Enzyme N6-(lipoyl)lysine. Enzyme N6-(dihydrolipoyl)lysine + NAD+ <=> Enzyme N6-(lipoyl)lysine + NADH + H+ (R07618, EC 1.8.1.4). Catalysed by dihydrolipoyl dehydrogenase: lpd (MYVALT_F_02300), odhL (MYVALT_F_03320).

This pathway is Lysine degradation - Candidatus Vallotiella hemipterorum.
KEGG pathway vtr00310
Class: Metabolism > Amino acid metabolism
